N(7)-methylguanine-tRNA biosynthesis in Apolygus lucorum

Class: tRNA modification. Proteins placed by automatic annotation (unreviewed entries).

Member: tRNA (guanine(46)-N(7))-methyltransferase (EC 2.1.1.33). Genes: GE061_018510 (A0A6A4JFN2)
  guanosine(46) in tRNA + S-adenosyl-L-methionine = N(7)-methylguanosine(46) in tRNA + S-adenosyl-L-homocysteine [RHEA:42708]
Other members. Genes: GE061_009372 (A0A6A4KED4)
